# Protein homeostasis > ubiquitin-proteasome system > ubiquitin-fold protein conjugation > SUMO conjugation (sumoylation) > SUMO activating E1 heterodimer > small component SAE1

Organism: Solanum tuberosum
Source: MapMan bin assignment (PLAZA 5.0)

Genes assigned to this bin (2):
- LOC102602368 (SUMO-activating enzyme subunit 1B-1-like)
- LOC102600049 (SUMO-activating enzyme subunit 1B-1)

Identifier: 19.2.2.2.2.1
Parent bin: Protein homeostasis > ubiquitin-proteasome system > ubiquitin-fold protein conjugation > SUMO conjugation (sumoylation) > SUMO activating E1 heterodimer
